Tetrahydrofolate biosynthesis in Natronorubrum sulfidifaciens JCM 14089

Class: Cofactor biosynthesis. Proteins placed by automatic annotation (unreviewed entries).

Sub-pathway: 2-amino-4-hydroxy-6-hydroxymethyl-7,8-dihydropteridine diphosphate from 7,8-dihydroneopterin triphosphate
Step 3 of 4: dihydroneopterin aldolase (EC 4.1.2.25). Genes: mptD (C495_05573, L9WBN8)
  7,8-dihydroneopterin = 6-hydroxymethyl-7,8-dihydropterin + glycolaldehyde [RHEA:10540]
Step 4 of 4: 2-amino-4-hydroxy-6-hydroxymethyldihydropteridine diphosphokinase (EC 2.7.6.3). Genes: mptE (C495_15102, L9W1Z2)
  6-hydroxymethyl-7,8-dihydropterin + ATP = (7,8-dihydropterin-6-yl)methyl diphosphate + AMP + H(+) [RHEA:11412]
